Organism: Aspergillus homomorphus CBS 101889. Proteins placed by automatic annotation (unreviewed entries).

Sub-pathway: CTP from UDP
Step 2 of 2: CTP synthase (glutamine hydrolyzing) (EC 6.3.4.2). Genes: BO97DRAFT_408392 (A0A395HPX9)
  UTP + L-glutamine + ATP + H2O = CTP + L-glutamate + ADP + phosphate + 2 H(+) [RHEA:26426]

Pathway: CTP biosynthesis via de novo pathway (pyrimidine metabolism) in Aspergillus homomorphus CBS 101889.
